Cell wall organisation > lignin > monolignol biosynthesis > Cyt-P450 hydroxylase scaffold protein (MSBP)
Aegilops tauschii, MapMan bin assignment (PLAZA 5.0)

Identifier: 21.6.1.9
Parent bin: Cell wall organisation > lignin > monolignol biosynthesis

Genes assigned to this bin (4):
- AET6Gv20618500
- AET4Gv20465600
- AET1Gv20434800
- AET1Gv20434900
